D-Amino acid metabolism - Croceicoccus marinus
KEGG pathway cman00470
Organism: Croceicoccus marinus (Prokaryotes > Bacteria > Alphaproteobacteria > Croceicoccus)
Genes are placed on KEGG's reference pathway by orthology. The organism may not use every step.
Class: Metabolism > Metabolism of other amino acids

Reactions
2,5-Dioxopentanoate => 2-Oxoglutarate. 2,5-Dioxopentanoate + NADP+ + H2O <=> 2-Oxoglutarate + NADPH + H+ (R00264, EC 1.2.1.26). Catalysed by 2,5-dioxopentanoate dehydrogenase: A9D14_05820.
D-Arginine => 5-Guanidino-2-oxopentanoate. D-Arginine + Acceptor + H2O <=> 5-Guanidino-2-oxopentanoate + Ammonia + Reduced acceptor (R11018, EC 1.4.99.6). Catalysed by D-arginine dehydrogenase: A9D14_02645.
L-Alanine <=> D-Alanine (R00401, EC 5.1.1.1). Catalysed by alanine racemase: A9D14_07675.
D-Alanine => D-Alanyl-D-alanine. ATP + 2 D-Alanine <=> ADP + Orthophosphate + D-Alanyl-D-alanine (R01150, EC 6.3.2.4). Catalysed by D-alanine-D-alanine ligase: A9D14_07570.
L-Aspartate <=> D-Aspartate (R00491, EC 5.1.1.13). Catalysed by aspartate racemase: A9D14_09630.
D-Glutamine => D-Glutamate. D-Glutamine + H2O <=> D-Glutamate + Ammonia (R01579, EC 3.5.1.2). Catalysed by phosphoribosylformylglycinamidine synthase subunit PurQ / glutaminase: A9D14_08685.
D-Glutamate => UDP-N-acetylmuramoyl-L-alanyl-D-glutamate. ATP + UDP-N-acetylmuramoyl-L-alanine + D-Glutamate <=> ADP + Orthophosphate + UDP-N-acetylmuramoyl-L-alanyl-D-glutamate (R02783, EC 6.3.2.9). Catalysed by UDP-N-acetylmuramoylalanine--D-glutamate ligase: A9D14_10425.
D-Glutamate => N-Acetyl-D-glutamate. D-Glutamate + Acetyl-CoA <=> N-Acetyl-D-glutamate + CoA (R13096, EC 2.3.1.-). Catalysed by D-glutamate N-acetyltransferase: A9D14_16880.
N-Acetyl-D-glutamate <=> N-Acetyl-L-glutamate (R13097, EC 5.1.1.25). Catalysed by L-Ala-D/L-Glu epimerase / N-acetyl-D-glutamate racemase: A9D14_16895.
L-Glutamate <=> D-Glutamate (R00260, EC 5.1.1.3). Catalysed by glutamate racemase: A9D14_02315.
LL-2,6-Diaminoheptanedioate <=> meso-2,6-Diaminoheptanedioate (R02735, EC 5.1.1.7). Catalysed by diaminopimelate epimerase: A9D14_08025.
meso-2,6-Diaminoheptanedioate => L-Lysine. meso-2,6-Diaminoheptanedioate <=> L-Lysine + CO2 (R00451, EC 4.1.1.20). Catalysed by diaminopimelate decarboxylase: A9D14_09100.

Other genes on the map
A9D14_05170: pyridoxal-dependent decarboxylase, exosortase
